Streptomycin biosynthesis in Candidatus Coxiella mudrowiae
Subsystem of KBase model GCF_001077715.1, a genome-scale metabolic model of Candidatus Coxiella mudrowiae. It holds 5 reactions and 2 genes.
The model file names no subsystems; reactions are grouped by the subsystem or pathway that their identifiers have in BiGG, VMH, KEGG or MetaCyc, so a group may be only a fragment of its pathway.

reaction | equation | compartment | EC | gene rule | PMID
dTTP:alpha-D-glucose-1-phosphate thymidylyltransferase | Glucose-1-phosphate + TTP ⇌ PPi + dTDPglucose | cytosol | 2.7.7.24 | CleRt_RS05445 | -
dTDPglucose 4,6-hydro-lyase | dTDPglucose → H2O + dTDP-4-oxo-6-deoxy-D-glucose | cytosol | 4.2.1.46 | - | -
dTDP-4-dehydro-6-deoxy-D-glucose 3,5-epimerase | dTDP-4-oxo-6-deoxy-D-glucose → dTDP-4-oxo-L-rhamnose | cytosol | 5.1.3.13 | - | -
dTDP-6-deoxy-L-mannose:NADP+ 4-oxidoreductase | NADPH + H+ + dTDP-4-oxo-L-rhamnose → NADP + dTDP-rhamnose | cytosol | 1.1.1.133 | - | -
1D-myo-Inositol 3-phosphate phosphohydrolase | H2O + Inositol 3-phosphate → Phosphate + L-Inositol | cytosol | 3.1.3.25 | CleRt_RS04685 | -